Malonyl-CoA biosynthesis in Vagococcus fluvialis

Class: Lipid metabolism. Proteins placed by automatic annotation (unreviewed entries).

Sub-pathway: malonyl-CoA from acetyl-CoA
Step 1 of 1: biotin carboxylase (EC 6.3.4.14). Genes: CBF32_08375 (A0A369AUN2)
  N(6)-biotinyl-L-lysyl-[protein] + hydrogencarbonate + ATP = N(6)-carboxybiotinyl-L-lysyl-[protein] + ADP + phosphate + H(+) [RHEA:13501]
Step 1 of 1: acetyl-CoA carboxytransferase (EC 2.1.3.15). Genes: accD (CBF32_08370, A0A369AVI6), CBF32_08365 (A0A369B079)
  N(6)-carboxybiotinyl-L-lysyl-[protein] + acetyl-CoA = N(6)-biotinyl-L-lysyl-[protein] + malonyl-CoA [RHEA:54728]
